MapMan bin: Redox homeostasis > thiol-based redox regulation > thioredoxin activities > X-type thioredoxin
Species: Daucus carota
Database: MapMan bin assignment (PLAZA 5.0)
Identifier: 10.4.3.4
Parent bin: Redox homeostasis > thiol-based redox regulation > thioredoxin activities

Genes assigned to this bin (1):
- DCAR_002593
